Organism: Robiginitalea myxolifaciens. Proteins placed by automatic annotation (unreviewed entries).

Sub-pathway: glutaryl-CoA from L-lysine
Step 6 of 6: dihydrolipoyllysine-residue succinyltransferase (EC 2.3.1.61). Genes: SAMN04490243_0691 (A0A1I6FUA8)
  N(6)-[(R)-dihydrolipoyl]-L-lysyl-[protein] + succinyl-CoA = N(6)-[(R)-S(8)-succinyldihydrolipoyl]-L-lysyl-[protein] + CoA [RHEA:15213]

Pathway: L-lysine degradation via saccharopine pathway (amino-acid degradation) in Robiginitalea myxolifaciens.
